Pathway: Citrate cycle (TCA cycle) - Gimesia maris
KEGG pathway gmr00020
Organism: Gimesia maris (Prokaryotes > Bacteria > Planctomycetota > Gimesia)
Genes are placed on KEGG's reference pathway by orthology. The organism may not use every step.
Class: Metabolism > Carbohydrate metabolism

The citrate cycle (TCA cycle, Krebs cycle) is an important aerobic pathway for the final steps of the oxidation of carbohydrates and fatty acids. The cycle starts with acetyl-CoA, the activated form of acetate, derived from glycolysis and pyruvate oxidation for carbohydrates and from beta oxidation of fatty acids. The two-carbon acetyl group in acetyl-CoA is transferred to the four-carbon compound of oxaloacetate to form the six-carbon compound of citrate. In a series of reactions two carbons in citrate are oxidized to CO2 and the reaction pathway supplies NADH for use in the oxidative phosphorylation and other metabolic processes. The pathway also supplies important precursor metabolites including 2-oxoglutarate. At the end of the cycle the remaining four-carbon part is transformed back to oxaloacetate. According to the genome sequence data, many organisms seem to lack genes for the full cycle, but contain genes for specific segments.

## Citrate cycle (TCA cycle, Krebs cycle) (module M00009, complete in this genome)
Step 1: Acetyl-CoA + Oxaloacetate <=> Citrate. Citrate + CoA <=> Acetyl-CoA + H2O + Oxaloacetate (R00351, EC 2.3.3.1, 2.3.3.5). Catalysed by citrate synthase: citZ_2 (GmarT_54180); 2-methylcitrate synthase: citZ_1 (GmarT_47620), citZ_2 (GmarT_54180).
Step 2: Citrate <=> Isocitrate. Citrate <=> cis-Aconitate + H2O (R01325, EC 4.2.1.3). Catalysed by aconitate hydratase A / 2-methylisocitrate dehydratase: acn (GmarT_12210). Then: Isocitrate <=> cis-Aconitate + H2O (R01900, EC 4.2.1.3). Catalysed by aconitate hydratase A / 2-methylisocitrate dehydratase: acn. Alternatively: Citrate <=> Isocitrate (R01324, EC 4.2.1.3). Catalysed by aconitate hydratase A / 2-methylisocitrate dehydratase: acn.
Step 3: Isocitrate <=> 2-Oxoglutarate. Isocitrate + NAD+ <=> 2-Oxoglutarate + CO2 + NADH + H+ (R00709, EC 1.1.1.41). Catalysed by isocitrate dehydrogenase (NAD+): icd (GmarT_60040).
Step 4: 2-Oxoglutarate + Enzyme N6-(lipoyl)lysine => [Dihydrolipoyllysine-residue succinyltransferase] S-succinyldihydrolipoyllysine. 2-Oxoglutarate + Thiamin diphosphate <=> 3-Carboxy-1-hydroxypropyl-ThPP + CO2 (R00621, EC 1.2.4.2). Catalysed by 2-oxoglutarate dehydrogenase E1 component: sucA (GmarT_39520). Then: 3-Carboxy-1-hydroxypropyl-ThPP + Enzyme N6-(lipoyl)lysine <=> [Dihydrolipoyllysine-residue succinyltransferase] S-succinyldihydrolipoyllysine + Thiamin diphosphate (R03316, EC 1.2.4.2). Catalysed by 2-oxoglutarate dehydrogenase E1 component: sucA. Alternatively: 2-Oxoglutarate + Enzyme N6-(lipoyl)lysine <=> [Dihydrolipoyllysine-residue succinyltransferase] S-succinyldihydrolipoyllysine + CO2 (R01700, EC 1.2.4.2). Catalysed by 2-oxoglutarate dehydrogenase E1 component: sucA.
Step 5: [Dihydrolipoyllysine-residue succinyltransferase] S-succinyldihydrolipoyllysine <=> Succinyl-CoA + Enzyme N6-(dihydrolipoyl)lysine. Succinyl-CoA + Enzyme N6-(dihydrolipoyl)lysine <=> CoA + [Dihydrolipoyllysine-residue succinyltransferase] S-succinyldihydrolipoyllysine (R02570, EC 2.3.1.61). Catalysed by 2-oxoglutarate dehydrogenase E2 component (dihydrolipoamide succinyltransferase): sucB (GmarT_44900).
Step 6: Enzyme N6-(dihydrolipoyl)lysine <=> Enzyme N6-(lipoyl)lysine. Enzyme N6-(dihydrolipoyl)lysine + NAD+ <=> Enzyme N6-(lipoyl)lysine + NADH + H+ (R07618, EC 1.8.1.4). Catalysed by dihydrolipoyl dehydrogenase: lpdA (GmarT_36470), lpd (GmarT_44910).
Alternative to steps 4-5: 2-Oxoglutarate <=> Succinyl-CoA. 2 Reduced ferredoxin + Succinyl-CoA + CO2 + 2 H+ <=> 2 Oxidized ferredoxin + 2-Oxoglutarate + CoA (R01197, EC 1.2.7.11, 1.2.7.3). Catalysed by 2-oxoglutarate/2-oxoacid ferredoxin oxidoreductase subunit alpha: korA (GmarT_53710); 2-oxoglutarate/2-oxoacid ferredoxin oxidoreductase subunit beta: korB (GmarT_53700).
Step 7: Succinyl-CoA <=> Succinate. ATP + Succinate + CoA <=> ADP + Orthophosphate + Succinyl-CoA (R00405, EC 6.2.1.5). Catalysed by succinyl-CoA synthetase alpha subunit: sucD_1 (GmarT_13300); succinyl-CoA synthetase beta subunit: sucC (GmarT_13290).
Step 8: Succinate <=> Fumarate. Quinone + Succinate <=> Hydroquinone + Fumarate (R02164, EC 1.3.5.1). Catalysed by succinate dehydrogenase flavoprotein subunit: frdA (GmarT_12680); succinate dehydrogenase iron-sulfur subunit: frdB (GmarT_12690); succinate dehydrogenase cytochrome b subunit: GmarT_12670.
Step 9: Fumarate <=> (S)-Malate. (S)-Malate <=> Fumarate + H2O (R01082, EC 4.2.1.2). Catalysed by fumarate hydratase, class II: fumC (GmarT_02350).
Step 10: (S)-Malate <=> Oxaloacetate. (S)-Malate + NAD+ <=> Oxaloacetate + NADH + H+ (R00342, EC 1.1.1.37). Catalysed by malate dehydrogenase: mdh_2 (GmarT_36500).

## Pyruvate oxidation, pyruvate => acetyl-CoA (module M00307, complete in this genome)
Step 1: Pyruvate + Thiamin diphosphate => 2-(alpha-Hydroxyethyl)thiamine diphosphate. Pyruvate + Thiamin diphosphate <=> 2-(alpha-Hydroxyethyl)thiamine diphosphate + CO2 (R00014, EC 1.2.4.1). Catalysed by pyruvate dehydrogenase E1 component: aceE (GmarT_36450).
Step 2: 2-(alpha-Hydroxyethyl)thiamine diphosphate + Enzyme N6-(lipoyl)lysine <=> [Dihydrolipoyllysine-residue acetyltransferase] S-acetyldihydrolipoyllysine + Thiamin diphosphate (R03270, EC 1.2.4.1). Catalysed by pyruvate dehydrogenase E1 component: aceE.
Step 3: [Dihydrolipoyllysine-residue acetyltransferase] S-acetyldihydrolipoyllysine <=> Acetyl-CoA + Enzyme N6-(dihydrolipoyl)lysine. Acetyl-CoA + Enzyme N6-(dihydrolipoyl)lysine <=> CoA + [Dihydrolipoyllysine-residue acetyltransferase] S-acetyldihydrolipoyllysine (R02569, EC 2.3.1.12). Catalysed by pyruvate dehydrogenase E2 component (dihydrolipoyllysine-residue acetyltransferase): aceF (GmarT_36460).
Alternative to steps 1-3: Pyruvate => Acetyl-CoA. Pyruvate + CoA + NAD+ <=> Acetyl-CoA + CO2 + NADH + H+ (R00209, EC 1.2.1.104). Catalysed by pyruvate dehydrogenase E1 component: aceE; dihydrolipoyl dehydrogenase: lpdA, lpd; pyruvate dehydrogenase E2 component (dihydrolipoyllysine-residue acetyltransferase): aceF. Alternatively: 2 Reduced ferredoxin + Acetyl-CoA + CO2 + 2 H+ <=> 2 Oxidized ferredoxin + Pyruvate + CoA (R01196, EC 1.2.7.11). Catalysed by 2-oxoglutarate/2-oxoacid ferredoxin oxidoreductase subunit alpha: korA; 2-oxoglutarate/2-oxoacid ferredoxin oxidoreductase subunit beta: korB.
Step 4: Enzyme N6-(dihydrolipoyl)lysine <=> Enzyme N6-(lipoyl)lysine. Reaction R07618 (lpdA, lpd), as in step 6 of module M00009.

## Further reactions
Oxaloacetate => Phosphoenolpyruvate. ATP + Oxaloacetate <=> ADP + Phosphoenolpyruvate + CO2 (R00341, EC 4.1.1.49). Catalysed by phosphoenolpyruvate carboxykinase (ATP): pckA (GmarT_20670).
Pyruvate => Oxaloacetate. ATP + Pyruvate + HCO3- <=> ADP + Orthophosphate + Oxaloacetate (R00344, EC 6.4.1.1). Catalysed by pyruvate carboxylase: cfiB (GmarT_47210).

## Compounds on the reference map, across all species
Pyruvate; Acetyl-CoA; 2-Oxoglutarate; Oxaloacetate; Succinate; Thiamin diphosphate; Phosphoenolpyruvate; Succinyl-CoA; Fumarate; (S)-Malate; Citrate; Isocitrate; cis-Aconitate; 2-(alpha-Hydroxyethyl)thiamine diphosphate; Oxalosuccinate; 3-Carboxy-1-hydroxypropyl-ThPP; Enzyme N6-(lipoyl)lysine; Enzyme N6-(dihydrolipoyl)lysine; [Dihydrolipoyllysine-residue succinyltransferase] S-succinyldihydrolipoyllysine; [Dihydrolipoyllysine-residue acetyltransferase] S-acetyldihydrolipoyllysine

## Modules complete in this genome
Citrate cycle, first carbon oxidation, oxaloacetate => 2-oxoglutarate (M00010)
Citrate cycle, second carbon oxidation, 2-oxoglutarate => oxaloacetate (M00011)
Citrate cycle (TCA cycle, Krebs cycle) (M00009)
Pyruvate oxidation, pyruvate => acetyl-CoA (M00307)

## Related pathways
Glycolysis / Gluconeogenesis; Ascorbate and aldarate metabolism; Fatty acid biosynthesis; Fatty acid degradation; Oxidative phosphorylation; Arginine biosynthesis; Alanine, aspartate and glutamate metabolism; Valine, leucine and isoleucine degradation; Tyrosine metabolism; D-Amino acid metabolism; Glyoxylate and dicarboxylate metabolism
